Hydrogen sulfide biosynthesis in Gordonia lacunae

Class: Sulfur metabolism. Proteins placed by automatic annotation (unreviewed entries).

Sub-pathway: sulfite from sulfate
Step 1 of 3: sulfate adenylyltransferase (EC 2.7.7.4); adenylyl-sulfate kinase (EC 2.7.1.25). Genes: cysC (CA982_13185, A0A243Q9L6), cysC (CA982_09515, A0A243QBI9)
  sulfate + ATP + H(+) = adenosine 5'-phosphosulfate + diphosphate [RHEA:18133]
  adenosine 5'-phosphosulfate + ATP = 3'-phosphoadenylyl sulfate + ADP + H(+) [RHEA:24152]
